# Toll and Imd signaling pathway - Latimeria chalumnae (coelacanth)
KEGG pathway lcm04624
Organism: Latimeria chalumnae (coelacanth) (Eukaryotes > Animals > Fishes > Coelacanthiformes)
Projected from a reference pathway through KEGG orthologs, so not all of it need apply to this organism.
Class: Organismal Systems > Immune system

Insects, such as Drosophila, have evolved complex mechanisms to combat microbial infection. TOLL and IMD pathways are responsible for the immune response that functions through the production of antimicrobial peptides (AMPs). The TOLL pathway mainly detects fungi, Gram-positive bacteria and virulence factors (proteases et al.). Activation of the TOLL pathway results in degradation of Cactus and localization of Dorsal and Dif to the nucleus. On the other hand, the IMD pathway responses to Gram-negative bacteria and leads to the activation of Relish. Dorsal, Dif and Relish induce the transcriptional up-regulation of AMPs in the nucleus.

Interactions and regulation (reference wiring, genes placed by orthology):
- IRAK4 binds MYD88 and IRAK1.
- IRAK1 activates NFKBIAB by phosphorylation.
- NFKBIAB binds REL.
- FBXW11/BTRC activates NFKBIAB by ubiquitination.
- DUOX activates Hydrogen peroxide.
- MAP3K4 activates MAP2K3 by phosphorylation.
- MAP2K3 activates MAPK11/MAPK12A/MAPK14 by phosphorylation.
- MAPK11/MAPK12A/MAPK14 activates ATF2/106703183 [ATF2] by phosphorylation.
- UBE2D1B group (UBE2D1B, UBE2D2, UBE2D4, 102365033 [UBE2D]) binds UBE2V1 and BIRC2.
- UBE2V1 binds UBE2NA.
- BIRC2 binds UBE2NA.
- BIRC2 binds 102349989 [CASP8]/102355925 [CASP8]/102356202 [CASP8] (ubiquitination).
- 102349989 [CASP8]/102355925 [CASP8]/102356202 [CASP8] binds FADD.
- MAP3K7 activates MAP2K7 by phosphorylation.
- MAP3K7 binds TAB2.
- MAP2K7 activates MAPK9/MAPK10/MAPK8A by phosphorylation.
- IKBKB activates NFKB1 by phosphorylation.
- FAF1/102365262 [FAF1] inhibits NFKB1.

Genes:
- PGLYRP5 (102360627): peptidoglycan recognition protein [K01446]
- PGLYRP2 (102367065): peptidoglycan recognition protein [K01446]
- FADD (102357786): Fas associated via death domain [K02373]
- NFKB1 (102356725): nuclear factor kappa B subunit 1 [K02580]
- FBXW11 (102350584): F-box and WD repeat domain containing 11 [K03362]
- BTRC (102363698): beta-transducin repeat containing E3 ubiquitin protein ligase [K03362]
- 102349989: caspase-8-like [K04398; EC 3.4.22.61]
- 102355925: caspase-8-like [K04398; EC 3.4.22.61]
- 102356202: caspase-8-like [K04398; EC 3.4.22.61]
- TAB2 (102364705): TGF-beta activated kinase 1/MAP3K7 binding protein 2 [K04404]
- MAP3K7 (102358159): mitogen-activated protein kinase kinase kinase 7 [K04427; EC 2.7.11.25]
- MAP3K4 (102366133): mitogen-activated protein kinase kinase kinase 4 [K04428; EC 2.7.11.25]
- MAP2K7 (102365163): mitogen-activated protein kinase kinase 7 [K04431; EC 2.7.12.2]
- MAP2K3 (102351267): dual specificity mitogen-activated protein kinase kinase 3 [K04432; EC 2.7.12.2]
- MAPK9 (102351693): mitogen-activated protein kinase 9 [K04440; EC 2.7.11.24]
- MAPK10 (102351958): mitogen-activated protein kinase 10 [K04440; EC 2.7.11.24]
- MAPK8A (102357573): mitogen-activated protein kinase 8 [K04440; EC 2.7.11.24]
- MAPK11 (102354316): mitogen-activated protein kinase 11 [K04441; EC 2.7.11.24]
- MAPK12A (102354774): mitogen-activated protein kinase 12 [K04441; EC 2.7.11.24]
- MAPK14 (102358042): mitogen-activated protein kinase 14 [K04441; EC 2.7.11.24]
- JUN (102350279): Jun proto-oncogene, AP-1 transcription factor subunit [K04448]
- JUNE (102358101): transcription factor AP-1-like [K04448]
- ATF2 (102366239): cyclic AMP-dependent transcription factor ATF-2 [K04450]
- 106703183: cyclic AMP-responsive element-binding protein 5-like [K04450]
- MYD88 (102348650): myeloid differentiation primary response 88 [K04729]
- IRAK1 (102359430): interleukin 1 receptor associated kinase 1 [K04730; EC 2.7.11.1]
- IRAK4 (102365908): interleukin 1 receptor associated kinase 4 [K04733; EC 2.7.11.1]
- NFKBIAB (102347685): NFKB inhibitor alpha [K04734]
- UBE2D1B (102350283): ubiquitin conjugating enzyme E2 D1 [K06689; EC 2.3.2.23]
- UBE2D2 (102363369): ubiquitin conjugating enzyme E2 D2 [K06689; EC 2.3.2.23]
- UBE2D4 (102363756): ubiquitin-conjugating enzyme E2 D4 [K06689; EC 2.3.2.23]
- 102365033: ubiquitin-conjugating enzyme E2 D2-like [K06689; EC 2.3.2.23]
- IKBKB (102358966): inhibitor of nuclear factor kappa B kinase subunit beta [K07209; EC 2.7.11.10]
- REL (102366126): REL proto-oncogene, NF-kB subunit [K09254]
- ANK2B (102356224): ankyrin-2 [K09255]
- UBE2NA (102357295): ubiquitin conjugating enzyme E2 N [K10580; EC 2.3.2.23]
- UBE2V1 (102357338): ubiquitin-conjugating enzyme E2 variant [K10704]
- DUOX (102354060): dual oxidase 1-like [K13411; EC 1.6.3.1, 1.11.1.-]
- BIRC2 (102364182): baculoviral IAP repeat containing 2 [K16060]
- FAF1 (102363821): FAS-associated factor 1 [K20703]
- 102365262: FAS-associated factor 1 [K20703]
